Organism: Eucalyptus grandis
Source: MapMan bin assignment (MapMan 3, Phytozome 201)

Genes assigned to this bin (1):
- 2-methoxycinnamate

MapMan bin: secondary metabolism > phenylpropanoids > unspecified
Identifier: 16.2.99.1020
Parent bin: secondary metabolism > phenylpropanoids > unspecified
